Organism: Kineobactrum salinum. Proteins placed by automatic annotation (unreviewed entries).

Sub-pathway: FMN from riboflavin (ATP route)
Step 1 of 1: riboflavin kinase (EC 2.7.1.26); FAD synthase (EC 2.7.7.2). Genes: ribF (G3T16_13955, A0A6C0U9J8)
  riboflavin + ATP = FMN + ADP + H(+) [RHEA:14357]
  FMN + ATP + H(+) = FAD + diphosphate [RHEA:17237]

Pathway: FMN biosynthesis (cofactor biosynthesis) in Kineobactrum salinum.
